# Redox homeostasis > thiol-based redox regulation > thioredoxin reductase activities > NADPH-dependent thioredoxin reductase

Organism: Helianthus annuus
Source: MapMan bin assignment (PLAZA 5.0)

Genes assigned to this bin (2):
- HanXRQChr13g0396471
- HanXRQChr16g0532191

Identifier: 10.4.1.1
Parent bin: Redox homeostasis > thiol-based redox regulation > thioredoxin reductase activities
